Pathway: Butanoate metabolism - Paenibacillus riograndensis
KEGG pathway pri00650
Organism: Paenibacillus riograndensis (Prokaryotes > Bacteria > Bacilli > Paenibacillus)
Genes are placed on KEGG's reference pathway by orthology. The organism may not use every step.
Class: Metabolism > Carbohydrate metabolism

Ketone body biosynthesis, acetyl-CoA => acetoacetate/3-hydroxybutyrate/acetone (module M00088, partly present):
(1) Acetyl-CoA <=> Acetoacetyl-CoA. 2 Acetyl-CoA <=> CoA + Acetoacetyl-CoA (R00238, EC 2.3.1.9). Catalysed by acetyl-CoA C-acetyltransferase: phaA (PRIO_0486), thlA (PRIO_1095).
(2) Acetoacetyl-CoA + Acetyl-CoA => (S)-3-Hydroxy-3-methylglutaryl-CoA. Reaction R01978. No gene is listed for this step.
(3) (S)-3-Hydroxy-3-methylglutaryl-CoA => Acetoacetate + Acetyl-CoA. Reaction R01360. No gene is listed for this step.
(4) Acetoacetate <=> (R)-3-Hydroxybutanoate. (R)-3-Hydroxybutanoate + NAD+ <=> Acetoacetate + NADH + H+ (R01361, EC 1.1.1.30). Catalysed by 3-hydroxybutyrate dehydrogenase: yxjF (PRIO_1098).
(5) From the product of step 3: Acetoacetate => Acetone. Acetoacetate <=> Acetone + CO2 (R01366, EC 4.1.1.4). Catalysed by acetoacetate decarboxylase: adc (PRIO_0485).

Further reactions:
* Succinate semialdehyde => Succinate. Succinate semialdehyde + NAD+ + H2O <=> Succinate + NADH + H+ (R00713, EC 1.2.1.16). Catalysed by succinate-semialdehyde dehydrogenase / glutarate-semialdehyde dehydrogenase: gabD (PRIO_3735).
* Succinate semialdehyde => Succinate. Succinate semialdehyde + NADP+ + H2O <=> Succinate + NADPH + H+ (R00714, EC 1.2.1.16, 1.2.1.79). Catalysed by succinate-semialdehyde dehydrogenase / glutarate-semialdehyde dehydrogenase: gabD.
* Acetoacetyl-CoA <=> Acetoacetate. Acetoacetyl-CoA + Acetate <=> Acetoacetate + Acetyl-CoA (R01359, EC 2.8.3.8). Catalysed by acetate CoA/acetoacetate CoA-transferase alpha subunit: PRIO_0484, atoD (PRIO_1096); acetate CoA/acetoacetate CoA-transferase beta subunit: ctfB1 (PRIO_0483), ctfB3 (PRIO_1097).
* Succinate <=> Fumarate. Quinone + Succinate <=> Hydroquinone + Fumarate (R02164, EC 1.3.5.1). Catalysed by succinate dehydrogenase flavoprotein subunit: sdhA (PRIO_5623); succinate dehydrogenase iron-sulfur subunit: sdhB (PRIO_5622); succinate dehydrogenase cytochrome b subunit: PRIO_5624.
* Pyruvate => Acetyl-CoA. Acetyl-CoA + Formate <=> CoA + Pyruvate (R00212, EC 2.3.1.54). Catalysed by formate C-acetyltransferase: pflB (PRIO_4719).
* Pyruvate => (S)-2-Acetolactate. (S)-2-Acetolactate + CO2 <=> 2 Pyruvate (R00226, EC 2.2.1.6). Catalysed by acetolactate synthase I/II/III large subunit: ilvB (PRIO_1586), PRIO_4515.
* (S)-2-Acetolactate => (R)-Acetoin. (S)-2-Acetolactate <=> (R)-Acetoin + CO2 (R02948, EC 4.1.1.5). Catalysed by acetolactate decarboxylase: alsD (PRIO_5195).
* (R)-Acetoin <=> (R,R)-Butane-2,3-diol. (R,R)-Butane-2,3-diol + NAD+ <=> (R)-Acetoin + NADH + H+ (R02946, EC 1.1.1.4). Catalysed by meso-butanediol dehydrogenase / (S,S)-butanediol dehydrogenase / diacetyl reductase: PRIO_1501.
* Diacetyl => (R)-Acetoin. (R)-Acetoin + NAD+ <=> Diacetyl + NADH + H+ (R02855, EC 1.1.1.303). Catalysed by meso-butanediol dehydrogenase / (S,S)-butanediol dehydrogenase / diacetyl reductase: PRIO_1501.
* Diacetyl => (S)-Acetoin. Diacetyl + NADH + H+ <=> (S)-Acetoin + NAD+ (R09078, EC 1.1.1.304). Catalysed by meso-butanediol dehydrogenase / (S,S)-butanediol dehydrogenase / diacetyl reductase: PRIO_1501.
* (S)-Acetoin <=> (S,S)-Butane-2,3-diol. (S,S)-Butane-2,3-diol + NAD+ <=> (S)-Acetoin + NADH + H+ (R03707, EC 1.1.1.76). Catalysed by meso-butanediol dehydrogenase / (S,S)-butanediol dehydrogenase / diacetyl reductase: PRIO_1501.
* Pyruvate => Acetyl-CoA. 2 Reduced ferredoxin + Acetyl-CoA + CO2 + 2 H+ <=> 2 Oxidized ferredoxin + Pyruvate + CoA (R01196, EC 1.2.7.1). Catalysed by pyruvate ferredoxin oxidoreductase alpha subunit: PRIO_3913; pyruvate ferredoxin oxidoreductase gamma subunit: PRIO_3914.
* Butanal => Butanoyl-CoA. Butanal + CoA + NAD+ <=> Butanoyl-CoA + NADH + H+ (R01172, EC 1.2.1.10). Catalysed by acetaldehyde dehydrogenase / alcohol dehydrogenase: ADH2 (PRIO_4720).
* Crotonoyl-CoA => Butanoyl-CoA. Butanoyl-CoA + NAD+ <=> Crotonoyl-CoA + NADH + H+ (R01171, EC 1.3.1.44). Catalysed by enoyl-[acyl-carrier protein] reductase / trans-2-enoyl-CoA reductase (NAD+): PRIO_5321.
* Butanoyl-CoA <=> Butanoic acid. Butanoyl-CoA + Acetate <=> Butanoic acid + Acetyl-CoA (R01179, EC 2.8.3.8). Catalysed by acetate CoA/acetoacetate CoA-transferase alpha subunit: PRIO_0484, atoD; acetate CoA/acetoacetate CoA-transferase beta subunit: ctfB1, ctfB3.
* (S)-3-Hydroxybutanoyl-CoA <=> Acetoacetyl-CoA. (S)-3-Hydroxybutanoyl-CoA + NADP+ <=> Acetoacetyl-CoA + NADPH + H+ (R01976, EC 1.1.1.157). Catalysed by 3-hydroxybutyryl-CoA dehydrogenase: hbd (PRIO_1731), PRIO_4428.
* meso-2,3-Butanediol <=> (R)-Acetoin. meso-2,3-Butanediol + NAD+ <=> (R)-Acetoin + NADH + H+ (R10505, EC 1.1.1.-). Catalysed by meso-butanediol dehydrogenase / (S,S)-butanediol dehydrogenase / diacetyl reductase: PRIO_1501.
